5-phospho-alpha-D-ribose 1-diphosphate biosynthesis in Loktanella fryxellensis

Class: Metabolic intermediate biosynthesis. Proteins placed by automatic annotation (unreviewed entries).

Sub-pathway: 5-phospho-alpha-D-ribose 1-diphosphate from D-ribose 5-phosphate (route I)
Step 1 of 1: ribose-phosphate diphosphokinase (EC 2.7.6.1). Genes: prs (SAMN04488003_10882, A0A1H8DB01)
  D-ribose 5-phosphate + ATP = 5-phospho-alpha-D-ribose 1-diphosphate + AMP + H(+) [RHEA:15609]

Not placed at a step:
Member: phosphopentomutase (EC 5.4.2.7). Genes: deoB (SAMN04488003_101289, A0A1H7YSR7)
  2-deoxy-alpha-D-ribose 1-phosphate = 2-deoxy-D-ribose 5-phosphate [RHEA:27658]
  alpha-D-ribose 1-phosphate = D-ribose 5-phosphate [RHEA:18793]
